Organism: Roseovarius atlanticus. Proteins placed by automatic annotation (unreviewed entries).

Member: magnesium chelatase (EC 6.6.1.1). Genes: XM53_14830 (A0A0T5NS27)
  protoporphyrin IX + Mg(2+) + ATP + H2O = Mg-protoporphyrin IX + ADP + phosphate + 3 H(+) [RHEA:13961]
Member: chlorophyllide a reductase (EC 1.3.7.15). Genes: XM53_14765 (A0A0T5NS30)
  bacteriochlorophyllide a + 2 oxidized [2Fe-2S]-[ferredoxin] + ADP + phosphate = 3-acetyl-3-devinylchlorophyllide a + 2 reduced [2Fe-2S]-[ferredoxin] + ATP + H2O + H(+) [RHEA:48944]
  3-deacetyl-3-(1-hydroxyethyl)bacteriochlorophyllide a + 2 oxidized [2Fe-2S]-[ferredoxin] + ADP + phosphate = 3-devinyl-3-(1-hydroxyethyl)chlorophyllide a + 2 reduced [2Fe-2S]-[ferredoxin] + ATP + H2O + H(+) [RHEA:48948]
  3-deacetyl-3-vinylbacteriochlorophyllide a + 2 oxidized [2Fe-2S]-[ferredoxin] + ADP + phosphate = chlorophyllide a + 2 reduced [2Fe-2S]-[ferredoxin] + ATP + H2O + H(+) [RHEA:37051]
Other members. Genes: XM53_14770 (A0A0T5NS14)

Pathway: bacteriochlorophyll biosynthesis (porphyrin-containing compound metabolism) in Roseovarius atlanticus.
